AGORA2 Clostridium baratii 796 15: Urea cycle
Organism: Clostridium baratii 796 15
5 reactions and 4 genes.

1. N-acetylglutamate synthase, EC 2.3.1.1
   Acetyl-CoA + L-glutamate => N-acetyl-L-glutamate(2-) + CoA + H+  (cytosol)
   Genes: A1M12_RS13185

2. Acetylornithine deacetylase, reversible, EC 3.5.1.14, 3.5.1.16
   N(2)-acetyl-L-ornithine + H2O <=> Acetate + Ornithine  (cytosol)
   Genes: A1M12_RS10860

3. ornithine carbamoyltransferase, EC 2.1.3.3
   Carbamoyl phosphate + Ornithine <=> L-citrulline + H+ + phosphate  (cytosol)
   Genes: A1M12_RS13170

4. N-acetyl-g-glutamyl-phosphate reductase, EC 1.2.1.38
   2-acetamido-5-oxopentanoate + NADP+ + phosphate <=> N-acetyl-L-gamma-glutamyl phosphate(3-) + H+ + NADPH  (cytosol)
   Genes: A1M12_RS13190

5. L-Glutamate 5-Semialdehyde Dehydratase (Spontaneous)
   L-Glutamate 5-semialdehyde => 1-Pyrroline-5-carboxylate + H2O + H+  (cytosol)

Genes: A1M12_RS13185, A1M12_RS10860, A1M12_RS13190, A1M12_RS13170